One subsystem of EMBL GEMs Massilia timonae NEU, a genome-scale metabolic model of Massilia timonae NEU: 14 reactions and 19 genes.
The model file names no subsystems; reactions are grouped by the subsystem or pathway that their identifiers have in BiGG, VMH, KEGG or MetaCyc, so a group may be only a fragment of its pathway.

1. Alkaline phosphatase  Dihydroneopterin, EC 3.1.3.1
   2-Amino-4-hydroxy-6-(erythro-1,2,3-trihydroxypropyl)dihydropteridine triphosphate + 3 H2O => Dihydroneopterin + 2 H+ + 3 Phosphate  (cytosol)
   Genes: WP_071361363.1 or WP_071361364.1

2. Glycolaldehyde dehydrogenase, EC 1.2.1.21
   Glycolaldehyde + H2O + NAD+ => Glycolate + 2 H+ + NADH  (cytosol)
   Genes: WP_071360241.1 or WP_071361888.1

3. 2-amino-4-hydroxy-6-hydroxymethyldihydropteridine diphosphokinase
   ATP + 2 Amino 4 hydroxy 6 hydroxymethyl 7 8 dihydropteridine => AMP + H+ + 2 Amino 4 hydroxy 6 hydroxymethyl 7 8 dihydropteridine diphosphate  (cytosol)
   Genes: WP_071361236.1

4. Dihydropteroate synthase, EC 2.5.1.15
   4-Aminobenzoate + 2 Amino 4 hydroxy 6 hydroxymethyl 7 8 dihydropteridine diphosphate => Dihydropteroate + Diphosphate  (cytosol)
   Genes: WP_071361236.1 or WP_071363242.1

5. Dihydrofolate reductase
   7,8-Dihydrofolate + NADP+ <=> NADPH + Folate  (cytosol)
   Genes: WP_071363046.1

6. Folate reductase, EC 1.5.1.3
   NADPH + Folate => 7,8-Dihydrofolate + NADP+  (cytosol)
   Genes: WP_071363046.1

7. Aminomethyltransferase, EC 2.1.2.10
   5-Formyltetrahydrofolate + H+ => H2O + 5,10-Methenyltetrahydrofolate  (cytosol)
   Genes: WP_083415186.1

8. Methenyltetrahydrofolate cyclohydrolase, EC 3.5.4.9
   H2O + 5,10-Methenyltetrahydrofolate <=> 10-Formyltetrahydrofolate + H+  (cytosol)
   Genes: WP_051205037.1

9. Formyltetrahydrofolate deformylase, EC 3.5.1.10
   10-Formyltetrahydrofolate + H2O => Formate + H+ + 5,6,7,8-Tetrahydrofolate  (cytosol)
   Genes: WP_005670647.1

10. Glycine Cleavage System, EC 2.1.2.10
   Glycine + NAD+ + 5,6,7,8-Tetrahydrofolate => CO2 + 5,10-Methylenetetrahydrofolate + NADH + Ammonium  (cytosol)
   Genes: WP_071362936.1 or (WP_005667457.1 and WP_071361553.1 and WP_071362450.1 and WP_071362451.1) or (WP_005667457.1 and WP_071361909.1 and WP_071362450.1 and WP_071362451.1)

11. Methylenetetrahydrofolate dehydrogenase (NADP), EC 1.5.1.5
   5,10-Methylenetetrahydrofolate + NADP+ <=> 5,10-Methenyltetrahydrofolate + NADPH  (cytosol)
   Genes: WP_051205037.1

12. Tetrahydrofolate aminomethyltransferase, EC 2.1.2.10
   H2O + 5,10-Methenyltetrahydrofolate => 5-Formyltetrahydrofolate + H+  (cytosol)
   Genes: WP_005671256.1

13. Methylenetetrahydrofolate dehydrogenase  NAD, EC 1.5.1.15
   5,10-Methylenetetrahydrofolate + NAD+ => 5,10-Methenyltetrahydrofolate + NADH  (cytosol)
   Genes: WP_071362796.1

14. 5 10 methylenetetrahydrofolatereductase  NADPH, EC 1.5.1.20
   2 H+ + 5,10-Methylenetetrahydrofolate + NADPH => 5-Methyltetrahydrofolate + NADP+  (cytosol)
   Genes: WP_005663688.1

Subsystem: Folate Metabolism